Cell cycle organisation > mitosis and meiosis > metaphase to anaphase transition > Anaphase-Promoting Complex/Cyclosome (APC/C)-dependent ubiquitination > activator protein (CDC20)
Aquilegia oxysepala, MapMan bin assignment (PLAZA 5.0)

Identifier: 13.3.3.1.4
Parent bin: Cell cycle organisation > mitosis and meiosis > metaphase to anaphase transition > Anaphase-Promoting Complex/Cyclosome (APC/C)-dependent ubiquitination

Genes assigned to this bin (3):
- Aqoxy3G02046
- Aqoxy3G02102
- Aqoxy3G02567
